EMBL GEMs Inquilinus limosus: Alanine and Aspartate Metabolism
Organism: Inquilinus limosus
7 reactions and 15 genes.
The model file names no subsystems; reactions are grouped by the subsystem or pathway that their identifiers have in BiGG, VMH, KEGG or MetaCyc, so a group may be only a fragment of its pathway.

1. Alanine racemase, EC 5.1.1.1
   L-Alanine <-> D-Alanine  (cytosol)
   Genes: WP_088151152.1 or WP_088155213.1

2. D-Amino acid dehydrogenase, EC 1.4.99.1
   D-Alanine + FAD + H2O -> FADH2 + Ammonium + Pyruvate  (cytosol)
   Genes: WP_088157977.1

3. L-alanine transaminase, EC 2.6.1.2
   2-Oxoglutarate + L-Alanine <-> L-Glutamate + Pyruvate  (cytosol)
   Genes: WP_088150450.1 or WP_088155748.1

4. Aspartate transaminase, EC 2.6.1.1
   2-Oxoglutarate + L-Aspartate <-> L-Glutamate + Oxaloacetate  (cytosol)
   Genes: WP_088152501.1 or WP_088153781.1 or WP_088154781.1 or WP_088155410.1 or WP_088155578.1 or WP_088155899.1 or WP_088157117.1

5. E L-alanine-alpha-keto acid aminotransferase, EC 2.6.1.12
   L-Alanine + Oxaloacetate <-> L-Aspartate + Pyruvate  (cytosol)
   Genes: WP_088153272.1

6. L-aspartate oxidase, EC 1.4.3.2
   L-Aspartate + H2O + O2 -> Hydrogen peroxide + Ammonium + Oxaloacetate  (cytosol)
   Genes: WP_088152781.1

7. L-asparaginase, EC 3.5.1.38
   L-Asparagine + H2O -> L-Aspartate + Ammonium  (cytosol)
   Genes: WP_088154997.1